Organism: Durio zibethinus. Proteins placed by automatic annotation (unreviewed entries).

Sub-pathway: (S)-dihydroorotate from bicarbonate
Step 1 of 3: carbamoyl-phosphate synthase (ammonia) (EC 6.3.4.16). Genes: LOC111275864 (A0A6P5WMS3), LOC111301700 (A0A6P5ZK80)
  hydrogencarbonate + NH4(+) + 2 ATP = carbamoyl phosphate + 2 ADP + phosphate + 2 H(+) [RHEA:18029]
Step 2 of 3: aspartate carbamoyltransferase (EC 2.1.3.2). Genes: LOC111275653 (A0A6P5WL61)
  carbamoyl phosphate + L-aspartate = N-carbamoyl-L-aspartate + phosphate + H(+) [RHEA:20013]
Step 3 of 3: dihydroorotase (EC 3.5.2.3). Genes: LOC111292665 (A0A6P5YK52), LOC111316795 (A0A6P6BC56)
  (S)-dihydroorotate + H2O = N-carbamoyl-L-aspartate + H(+) [RHEA:24296]

Sub-pathway: orotate from (S)-dihydroorotate (quinone route)
Step 1 of 1: dihydroorotate dehydrogenase (quinone) (EC 1.3.5.2). Genes: LOC111282924 (A0A6P5XF37), LOC111298629 (A0A6P5Z8H5), LOC111309207 (A0A6P6AGG6)
  (S)-dihydroorotate + a quinone = orotate + a quinol [RHEA:30187]

Sub-pathway: UMP from orotate
Step 2 of 2: orotidine-5'-phosphate decarboxylase (EC 4.1.1.23); orotate phosphoribosyltransferase (EC 2.4.2.10). Genes: LOC111276502 (A0A6P5WPD0), LOC111287682 (A0A6P5Y0V8)
  orotidine 5'-phosphate + H(+) = UMP + CO2 [RHEA:11596]
  orotidine 5'-phosphate + diphosphate = orotate + 5-phospho-alpha-D-ribose 1-diphosphate [RHEA:10380]

Pathway: UMP biosynthesis via de novo pathway (pyrimidine metabolism) in Durio zibethinus.
